Pathway: Chloroalkane and chloroalkene degradation - Erwinia sorbitola
KEGG pathway erwi00625
Organism: Erwinia sorbitola (Prokaryotes > Bacteria > Enterobacteria > Erwinia)
Projected from a reference pathway through KEGG orthologs, so not all of it need apply to this organism.
Class: Metabolism > Xenobiotics biodegradation and metabolism

Reactions:
* Chloroacetaldehyde => Chloroacetic acid. Chloroacetaldehyde + NAD+ + H2O <=> Chloroacetic acid + NADH + H+ (R05286, EC 1.2.1.3). Catalysed by aldehyde dehydrogenase (NAD+): GN242_08245.
* Chloroacetic acid => Glycolate. Chloroacetic acid + H2O <=> Glycolate + Hydrochloric acid (R05287, EC 3.8.1.2). Catalysed by 2-haloacid dehalogenase: GN242_08250.
* trans-3-Chloro-2-propene-1-ol => trans-3-Chloroallyl aldehyde. trans-3-Chloro-2-propene-1-ol + NAD+ <=> trans-3-Chloroallyl aldehyde + NADH + H+ (R05233, EC 1.1.1.1). Catalysed by S-(hydroxymethyl)glutathione dehydrogenase / alcohol dehydrogenase: GN242_06855; acetaldehyde dehydrogenase / alcohol dehydrogenase: adhE (GN242_10915); alcohol dehydrogenase, propanol-preferring: adhP (GN242_10355).
* trans-3-Chloroallyl aldehyde => trans-3-Chloroacrylic acid. trans-3-Chloroallyl aldehyde + H2O <=> trans-3-Chloroacrylic acid + 2 H+ (R05237, EC 1.2.1.3). Catalysed by aldehyde dehydrogenase (NAD+): GN242_08245.
* cis-3-Chloro-2-propene-1-ol => cis-3-Chloroallyl aldehyde. cis-3-Chloro-2-propene-1-ol + NAD+ <=> cis-3-Chloroallyl aldehyde + NADH + H+ (R05234, EC 1.1.1.1). Catalysed by S-(hydroxymethyl)glutathione dehydrogenase / alcohol dehydrogenase: GN242_06855; acetaldehyde dehydrogenase / alcohol dehydrogenase: adhE; alcohol dehydrogenase, propanol-preferring: adhP.
* cis-3-Chloroallyl aldehyde => cis-3-Chloroacrylic acid. cis-3-Chloroallyl aldehyde + H2O <=> cis-3-Chloroacrylic acid + 2 H+ (R05238, EC 1.2.1.3). Catalysed by aldehyde dehydrogenase (NAD+): GN242_08245.
